Pathway: Glutathione metabolism - Photobacterium atrarenae
KEGG pathway pate00480
Organism: Photobacterium atrarenae (Prokaryotes > Bacteria > other Gammaproteobacteria > Photobacterium)
The steps and any description are KEGG's general ones. This genome's genes are matched to them by orthology.
Only part of this genome's gene assignments is listed here.
Class: Metabolism > Metabolism of other amino acids

## Glutathione biosynthesis, glutamate => glutathione (module M00118, complete in this genome)
1. L-Glutamate => gamma-L-Glutamyl-L-cysteine. ATP + L-Glutamate + L-Cysteine <=> ADP + Orthophosphate + gamma-L-Glutamyl-L-cysteine (R00894, EC 6.3.2.2). Catalysed by glutamate---cysteine ligase: gshA (NNL38_02655).
2. gamma-L-Glutamyl-L-cysteine => Glutathione. ATP + gamma-L-Glutamyl-L-cysteine + Glycine <=> ADP + Orthophosphate + Glutathione (R00497, EC 6.3.2.3). Catalysed by glutathione synthase: gshB (NNL38_02240), gshB (NNL38_22495).

## Further reactions
* 5-Oxoproline => L-Glutamate. ATP + 5-Oxoproline + 2 H2O <=> ADP + Orthophosphate + L-Glutamate (R00251, EC 3.5.2.9). Catalysed by 5-oxoprolinase (ATP-hydrolysing) subunit A: NNL38_09965, NNL38_22845; 5-oxoprolinase (ATP-hydrolysing) subunit C: NNL38_09955.
* NADPH + Glutathione disulfide => NADP+ + Glutathione. 2 Glutathione + NADP+ <=> Glutathione disulfide + NADPH + H+ (R00115, EC 1.8.1.7). Catalysed by glutathione reductase (NADPH): gorA (NNL38_00275).
* Glutathione => Glutathione disulfide. Hydrogen peroxide + 2 Glutathione <=> Glutathione disulfide + 2 H2O (R00274, EC 1.11.1.9). Catalysed by glutathione peroxidase: NNL38_17605.
* Glutathione => Cys-Gly + L-Glutamate. Glutathione + H2O <=> Cys-Gly + L-Glutamate (R00494, EC 3.4.19.13). Catalysed by gamma-glutamyltranspeptidase / glutathione hydrolase: ggt (NNL38_15510).
* Cys-Gly => Glycine + L-Cysteine. Cys-Gly + H2O <=> L-Cysteine + Glycine (R00899, EC 3.4.11.1, 3.4.11.2, 3.4.11.23). Catalysed by leucyl aminopeptidase: pepA (NNL38_13730); aminopeptidase N: pepN (NNL38_07990); PepB aminopeptidase: pepB (NNL38_12505), pepB (NNL38_12510).
* Glutathione + L-Amino acid => (5-L-Glutamyl)-L-amino acid + Cys-Gly. Glutathione + L-Amino acid <=> Cys-Gly + (5-L-Glutamyl)-L-amino acid (R01262, EC 2.3.2.2). Catalysed by gamma-glutamyltranspeptidase / glutathione hydrolase: ggt.
* RX + Glutathione => R-S-Glutathione. RX + Glutathione <=> Halide + R-S-Glutathione (R03522, EC 2.5.1.18). Catalysed by glutathione S-transferase: NNL38_02085, NNL38_05960, NNL38_08600, NNL38_11080, NNL38_18315, NNL38_18945.
* R-S-Glutathione => R-S-Cysteinylglycine + L-Glutamate. R-S-Glutathione + H2O <=> R-S-Cysteinylglycine + L-Glutamate (R03916, EC 2.3.2.2). Catalysed by gamma-glutamyltranspeptidase / glutathione hydrolase: ggt.
* R-S-Cysteinylglycine => S-Substituted L-cysteine + Glycine. R-S-Cysteinylglycine + H2O <=> S-Substituted L-cysteine + Glycine (R04951, EC 3.4.11.1, 3.4.11.2, 3.4.11.23). Catalysed by leucyl aminopeptidase: pepA; aminopeptidase N: pepN; PepB aminopeptidase: pepB.
* Glutathione => Glutathione disulfide. 2 Glutathione + ROOH <=> Glutathione disulfide + H2O + ROH (R12578, EC 1.11.1.27). Catalysed by glutathione-dependent peroxiredoxin: NNL38_01070; glutaredoxin/glutathione-dependent peroxiredoxin: NNL38_08650.
* NADP+ => NADPH. Isocitrate + NADP+ <=> 2-Oxoglutarate + CO2 + NADPH + H+ (R00267, EC 1.1.1.42). Catalysed by isocitrate dehydrogenase: icd (NNL38_10750).
* NADP+ => NADPH. 6-Phospho-D-gluconate + NADP+ <=> D-Ribulose 5-phosphate + CO2 + NADPH + H+ (R01528, EC 1.1.1.44). Catalysed by 6-phosphogluconate dehydrogenase: gnd (NNL38_09620).
* NADP+ => NADPH. beta-D-Glucose 6-phosphate + NADP+ <=> D-Glucono-1,5-lactone 6-phosphate + NADPH + H+ (R02736, EC 1.1.1.363, 1.1.1.49). Catalysed by glucose-6-phosphate 1-dehydrogenase: zwf (NNL38_09630).

## Modules complete in this genome
* Glutathione biosynthesis, glutamate => glutathione (M00118)
